Caprolactam degradation - Silicimonas algicola
KEGG pathway salo00930
Organism: Silicimonas algicola (Prokaryotes > Bacteria > Alphaproteobacteria > Silicimonas)
Genes are placed on KEGG's reference pathway by orthology. The organism may not use every step.
Class: Metabolism > Xenobiotics biodegradation and metabolism

## Reactions
- epsilon-Caprolactone => 6-Hydroxyhexanoic acid. epsilon-Caprolactone + H2O <=> 6-Hydroxyhexanoic acid (R03751, EC 3.1.1.17). Catalysed by gluconolactonase: EF888_16040.
- 5-Carboxy-2-pentenoyl-CoA => (3S)-3-Hydroxyadipyl-CoA. 5-Carboxy-2-pentenoyl-CoA + H2O <=> (3S)-3-Hydroxyadipyl-CoA (R06942, EC 4.2.1.17). Catalysed by 3-hydroxyacyl-CoA dehydrogenase / enoyl-CoA hydratase / 3-hydroxybutyryl-CoA epimerase: EF888_20400.
- (3S)-3-Hydroxyadipyl-CoA => 3-Oxoadipyl-CoA. (3S)-3-Hydroxyadipyl-CoA + NAD+ <=> 3-Oxoadipyl-CoA + NADH + H+ (R06941, EC 1.1.1.35). Catalysed by 3-hydroxyacyl-CoA dehydrogenase / enoyl-CoA hydratase / 3-hydroxybutyryl-CoA epimerase: EF888_20400.
- Cyclohexyl isocyanide => N-Cyclohexylformamide. N-Cyclohexylformamide <=> Cyclohexyl isocyanide + H2O (R05771, EC 4.2.1.103). Catalysed by cyclohexyl-isocyanide hydratase: EF888_11095.
- Cyclohexane => Cyclohexanol. Cyclohexane + Oxygen + NADH + H+ <=> Cyclohexanol + NAD+ + H2O (R06945, EC 1.14.15.3). Catalysed by alkane 1-monooxygenase: EF888_00785.
